MapMan bin: Protein homeostasis > proteolysis > serine-type peptidase activities > S8-class protease (subtilisin) families > protease (SBT1)
Species: Punica granatum
Database: MapMan bin assignment (PLAZA 5.0)
Identifier: 19.4.2.1.1
Parent bin: Protein homeostasis > proteolysis > serine-type peptidase activities > S8-class protease (subtilisin) families

Genes assigned to this bin (12):
PGR004G0124 PGR031G2260 PGR042G0013 PGR042G2156 PGR044G0434 PGR083G0641 PGR083G2765 PGR102G0328 PGR102G0977 PGR119G2333 PGR142G0949 PGR142G2508
